2-deoxy-D-ribose 1-phosphate degradation in Diploscapter pachys

Class: Carbohydrate degradation. Proteins placed by automatic annotation (unreviewed entries).

Sub-pathway: D-glyceraldehyde 3-phosphate and acetaldehyde from 2-deoxy-alpha-D-ribose 1-phosphate
Step 2 of 2: deoxyribose-phosphate aldolase (EC 4.1.2.4). Genes: WR25_15758 (A0A2A2J5L5), WR25_24625 (A0A2A2J8H7)
  2-deoxy-D-ribose 5-phosphate = D-glyceraldehyde 3-phosphate + acetaldehyde [RHEA:12821]
